# Coenzyme metabolism > tetrapyrrol biosynthesis > 5-aminolevulinic acid formation

Organism: Oryza sativa Kitaake
Source: MapMan bin assignment (PLAZA 5.0)

Coenzyme metabolism > tetrapyrrol biosynthesis > 5-aminolevulinic acid formation > glutamyl-tRNA synthetase (GluRS) (1):
OsKitaake02g016700

Coenzyme metabolism > tetrapyrrol biosynthesis > 5-aminolevulinic acid formation > glutamyl-tRNA reductase (1):
- OsKitaake10g149900

Coenzyme metabolism > tetrapyrrol biosynthesis > 5-aminolevulinic acid formation > glutamyl-tRNA reductase regulation (3):
OsKitaake08g090400, OsKitaake02g225400, OsKitaake01g183800

Coenzyme metabolism > tetrapyrrol biosynthesis > 5-aminolevulinic acid formation > glutamate-1-semialdehyde-2,1-aminomutase (1):
OsKitaake08g225800

Identifier: 7.12.1
Parent bin: Coenzyme metabolism > tetrapyrrol biosynthesis
Child terms with annotated genes: Coenzyme metabolism > tetrapyrrol biosynthesis > 5-aminolevulinic acid formation > glutamyl-tRNA synthetase (GluRS) (1); Coenzyme metabolism > tetrapyrrol biosynthesis > 5-aminolevulinic acid formation > glutamyl-tRNA reductase (1); Coenzyme metabolism > tetrapyrrol biosynthesis > 5-aminolevulinic acid formation > glutamyl-tRNA reductase regulation (3); Coenzyme metabolism > tetrapyrrol biosynthesis > 5-aminolevulinic acid formation > glutamate-1-semialdehyde-2,1-aminomutase (1)
